Streptomycin biosynthesis - Candidatus Sulfurimonas baltica
KEGG pathway sbal00521
Organism: Candidatus Sulfurimonas baltica (Prokaryotes > Bacteria > Campylobacterota > Sulfurimonas)
The steps and any description are KEGG's general ones. This genome's genes are matched to them by orthology.
Class: Metabolism > Biosynthesis of other secondary metabolites

Streptomycin is an aminocyclitol-aminoglycoside antibiotic produced by Streptomyces griseus. Streptomycin consists of aminocyclitol (streptidine), 6-deoxyhexose (streptose), and N-methyl-L-glucosamine moieties, which are formed by independent biosynthetic pathways. All of the moieties are derived from D-glucose. The streptidine moiety is synthesized via myo-inositol, which is then oxidized at C-1 and transaminated to give scyllo-inosamine. After phosphorylation, the compound is transamidinated by arginine. The same procedure is repeated at the C-3 position. The streptose moiety is made from D-glucose via a dTDP-glucose pathway. The exact biosynthetic route for the N-methyl-L-glucosamine moiety is unknown, though the biosynthetic gene cluster have been proposed.

dTDP-L-Rha biosynthesis, Glc-1P => dTDP-L-Rha (module M00793, complete in this genome)
1) D-Glucose 1-phosphate => dTDP-glucose. dTTP + D-Glucose 1-phosphate <=> Diphosphate + dTDP-glucose (R02328, EC 2.7.7.24). Catalysed by glucose-1-phosphate thymidylyltransferase: rfbA (HUE88_09820).
2) dTDP-glucose => dTDP-4-oxo-6-deoxy-D-glucose. dTDP-glucose <=> dTDP-4-oxo-6-deoxy-D-glucose + H2O (R06513, EC 4.2.1.46). Catalysed by dTDP-glucose 4,6-dehydratase: rfbB (HUE88_09835).
3) dTDP-4-oxo-6-deoxy-D-glucose <=> dTDP-4-dehydro-beta-L-rhamnose (R06514, EC 5.1.3.13). Catalysed by dTDP-4-dehydrorhamnose 3,5-epimerase: rfbC (HUE88_09825).
4) dTDP-4-dehydro-beta-L-rhamnose => dTDP-L-rhamnose. dTDP-L-rhamnose + NADP+ <=> dTDP-4-dehydro-beta-L-rhamnose + NADPH + H+ (R02777, EC 1.1.1.133). Catalysed by dTDP-4-dehydrorhamnose reductase: HUE88_03100, rfbD (HUE88_09830).

Further reactions
* D-Glucose 1-phosphate <=> D-Glucose 6-phosphate (R08639, EC 5.4.2.2). Catalysed by phosphoglucomutase: HUE88_01580; phosphomannomutase / phosphoglucomutase: HUE88_09445.

Compounds on the reference map, across all species
D-Glucose; D-Glucose 6-phosphate; D-Glucose 1-phosphate; myo-Inositol; Streptomycin; dTDP-4-dehydro-beta-L-rhamnose; 2,4,6/3,5-Pentahydroxycyclohexanone; dTDP-glucose; Streptidine 6-phosphate; Streptomycin 6-phosphate; 1-Amino-1-deoxy-scyllo-inositol; Dihydrostreptomycin 6-phosphate; 1-Amino-1-deoxy-scyllo-inositol 4-phosphate; 1-Guanidino-1-deoxy-scyllo-inositol 4-phosphate; 1D-1-Guanidino-3-amino-1,3-dideoxy-scyllo-inositol; dTDP-L-rhamnose; dTDP-L-dihydrostreptose; 1D-myo-Inositol 3-phosphate; 1-Guanidino-1-deoxy-scyllo-inositol; 1D-1-Guanidino-1-deoxy-3-dehydro-scyllo-inositol; O-(1->4)-alpha-L-Dihydrostreptosyl-streptidine 6-phosphate; NDP-N-methyl-L-glucosamine; N1-Amidinostreptamine 6-phosphate; dTDP-4-oxo-6-deoxy-D-glucose

Modules complete in this genome
* dTDP-L-Rha biosynthesis, Glc-1P => dTDP-L-Rha (M00793)

Related pathways
* Polyketide sugar unit biosynthesis
